Organism: Actinomadura geliboluensis. Proteins placed by automatic annotation (unreviewed entries).

Member: phosphate acyltransferase (EC 2.3.1.274). Genes: plsX (ETD96_22130, A0A5S4GSY1), plsX (ETD96_12570, A0A5S4H5X0)
  a fatty acyl-[ACP] + phosphate = an acyl phosphate + holo-[ACP] [RHEA:42292]
Other members. Genes: ETD96_02605 (A0A5S4HB97)

Pathway: phospholipid metabolism (lipid metabolism) in Actinomadura geliboluensis.
